Organism: Eucalyptus grandis
Source: MapMan bin assignment (PLAZA 5.0)

Genes assigned to this bin (1):
- LOC104450557 (26.5 kDa heat shock protein, mitochondrial)

MapMan bin: Protein homeostasis > protein quality control > smallHsp holdase chaperone activities > class-M-II protein
Identifier: 19.1.8.9
Parent bin: Protein homeostasis > protein quality control > smallHsp holdase chaperone activities
